Organism: Mycobacterium paraffinicum. Proteins placed by automatic annotation (unreviewed entries).

Member. Genes: BRW65_22415 (A0A1Q4HPG2)
  1,2-di-(9Z-octadecenoyl)-sn-glycero-3-cytidine-5'-diphosphate + 1D-myo-inositol 3-phosphate = 1,2-di-(9Z-octadecenoyl)-sn-glycero-3-phospho-(1D-myo-inositol-3-phosphate) + CMP + H(+) [RHEA:61216]
  a CDP-1,2-diacyl-sn-glycerol + 1D-myo-inositol 3-phosphate = a 1,2-diacyl-sn-glycero-3-phospho-(1D-myo-inositol-3-phosphate) + CMP + H(+) [RHEA:60504]

Pathway: phosphatidylinositol phosphate biosynthesis (phospholipid metabolism) in Mycobacterium paraffinicum.
